Acetyl-CoA biosynthesis in Aedoeadaptatus coxii

Class: Metabolic intermediate biosynthesis. Proteins placed by automatic annotation (unreviewed entries).

Sub-pathway: acetyl-CoA from acetate
Step 1 of 2: acetate kinase (EC 2.7.2.1). Genes: ackA (HMPREF1863_01604, A0A134ABL2)
  acetate + ATP = acetyl phosphate + ADP [RHEA:11352]
